# MAPK signaling pathway - fly - Chlorocebus sabaeus (green monkey)
KEGG pathway csab04013
Organism: Chlorocebus sabaeus (green monkey) (Eukaryotes > Animals > Mammals > Primates)
Projected from a reference pathway through KEGG orthologs, so not all of it need apply to this organism.
Class: Environmental Information Processing > Signal transduction

The mitogen-activated protein kinase (MAPK) signaling cascades that are highly conserved from yeast to mammals use protein phosphorylation to convey signals intracellularly, and play a crucial role in mitosis, apoptosis, motility and metabolism. In fruit fly, three major classes of MAPK pathways have been distinguished with little or no redundancy, including extracellular signal-regulated kinase (ERK) / Rolled, c-Jun N-terminal kinase (JNK) / Bsk, and p38 kinase. Signals from growth factors or mitogens are dominantly transduced by the ERK pathway, whereas the JNK and p38 pathways are activated mostly by environmental stresses. The MAPK signaling cascades are typically linked to regulation of gene expression, because transcription factors are often the targets of regulatory phosphorylation events.

Interactions and regulation (reference wiring, genes placed by orthology)
- EGFR activates SHC1.
- SHC1 activates SOS1/SOS2.
- SOS1/SOS2 activates KRAS.
- KRAS activates BRAF.
- BRAF binds YWHAQ/YWHAZ/YWHAB.
- BRAF phosphorylates MAP2K1.
- MAP2K1 phosphorylates MAPK1/MAPK3.
- MAPK1/MAPK3 inhibits CIC, TLE4 group (TLE4, TLE1, TLE7, TLE6, TLE2, TLE3) and ETV6/ETV7 by phosphorylation.
- MAPK1/MAPK3 phosphorylates ETS1.
- ETS1 induces expression of PROX1.
- TLE4 group represses expression of NR2E1.
- CIC represses expression of NR2E1.
- ETV6/ETV7 represses expression of PROX1.
- RASA1 inhibits KRAS.
- ROS1 activates GRB2 and PTPN11.
- GRB2 activates SOS1/SOS2.
- PTPN11 activates GRB2.
- SPRY2 inhibits GRB2.
- SPRY2 activates RASA3.
- RASA3 inhibits KRAS.
- PPP2CB/PPP2CA dephosphorylates KSR2 and BRAF.
- KSR2 binds YWHAQ/YWHAZ/YWHAB.
- CNKSR2 activates BRAF.
- CNKSR2 binds SAMD12/SAMD10.
- IPO7 activates MAPK1/MAPK3.
- XPO1 inhibits ETV6/ETV7.
- SIAH1/103231785 [SIAH1] binds TBL1XR1/TBL1X.
- SIAH1/103231785 [SIAH1] activates UBE2D1 group (UBE2D1, UBE2D4, UBE2D3, UBE2D2, 103246235 [UBE2D]).
- FRK phosphorylates DOK2.
- SRC phosphorylates DOK2.
- TEC phosphorylates DOK2.
- RREB1 inhibits JUN.
- JUN induces expression of BMP4, PFN1/PFN3/103221840 [PFN] and DUSP10.
- DUSP10 inhibits MAPK8/MAPK10/MAPK9 by dephosphorylation.
- MAPK8/MAPK10/MAPK9 phosphorylates JUN.
- MAPK8/MAPK10/MAPK9 inhibits ETV6/ETV7 by phosphorylation.
- ETV6/ETV7 represses expression of BMP4, PFN1/PFN3/103221840 [PFN] and DUSP10.
- RAC1 activates TNIK and MAP3K9.
- TNIK phosphorylates MAP3K9 and MAP3K7.
- TNIK binds TRAF6.
- TRAF6 binds MAP3K7.
- MAP3K7 phosphorylates MAP2K7 and MAP2K4.
- MAP2K4 phosphorylates MAPK8/MAPK10/MAPK9.
- MAP2K7 phosphorylates MAPK8/MAPK10/MAPK9.
- MAP3K9 phosphorylates MAP2K7.
- PPM1B inhibits MAP3K9 and MAP3K7 by dephosphorylation.
- STRN/STRN3/STRN4 binds MAPK8/MAPK10/MAPK9, MAP2K7 and JUN.
- CYLD activates TRAF6.
- TAB2 binds TRAF6 and MAP3K7.
- MAP3K4 phosphorylates MAP2K3.
- MAP2K3 phosphorylates MAPK13 group (MAPK13, MAPK14, MAPK11, MAPK12).
- MAPK13 group phosphorylates ATF2 and MEF2A.
- MAPK13 group indirectly induces expression of TBX2.
- ATF2 induces expression of DUOX2/DUOX1.
- MEF2A induces expression of SOD2.
- MAP3K5 phosphorylates MAP2K3.
- MAP3K7 phosphorylates MAP2K3.
- MAP3K9 phosphorylates MAP2K3.

Genes
- ETS1 (103248809): ETS proto-oncogene 1, transcription factor [K02678]
- SOS1 (103220440): SOS Ras/Rac guanine nucleotide exchange factor 1 [K03099]
- SOS2 (103228953): SOS Ras/Rho guanine nucleotide exchange factor 2 [K03099]
- TRAF6 (103237554): TNF receptor associated factor 6 [K03175; EC 2.3.2.27]
- ETV6 (103218636): ETS variant 6 [K03211]
- ETV7 (103221590): ETS variant 7 [K03211]
- RASA1 (103224220): RAS p21 protein activator 1 [K04352]
- EGFR (103226055): epidermal growth factor receptor [K04361; EC 2.7.10.1]
- GRB2 (103243048): growth factor receptor bound protein 2 [K04364]
- BRAF (103227022): B-Raf proto-oncogene, serine/threonine kinase [K04365; EC 2.7.11.1]
- MAP2K1 (103245451): mitogen-activated protein kinase kinase 1 [K04368; EC 2.7.12.2]
- MAPK1 (103222941): mitogen-activated protein kinase 1 [K04371; EC 2.7.11.24]
- MAPK3 (103230532): mitogen-activated protein kinase 3 [K04371; EC 2.7.11.24]
- PPP2CB (103215586): protein phosphatase 2 catalytic subunit beta [K04382; EC 3.1.3.16]
- PPP2CA (103244545): protein phosphatase 2 catalytic subunit alpha [K04382; EC 3.1.3.16]
- RAC1 (103246815): ras-related C3 botulinum toxin substrate 1 (rho family, small GTP binding protein Rac1) [K04392]
- TAB2 (103240159): TGF-beta activated kinase 1/MAP3K7 binding protein 2 [K04404]
- MAP3K9 (103229274): mitogen-activated protein kinase kinase kinase 9 [K04417; EC 2.7.11.25]
- MAP3K5 (103240310): mitogen-activated protein kinase kinase kinase 5 [K04426; EC 2.7.11.25]
- MAP3K7 (103240115): mitogen-activated protein kinase kinase kinase 7 [K04427; EC 2.7.11.25]
- MAP3K4 (103240840): mitogen-activated protein kinase kinase kinase 4 [K04428; EC 2.7.11.25]
- MAP2K4 (103242403): mitogen-activated protein kinase kinase 4 [K04430; EC 2.7.12.2]
- MAP2K7 (103233823): mitogen-activated protein kinase kinase 7 [K04431; EC 2.7.12.2]
- MAP2K3 (103242535): mitogen-activated protein kinase kinase 3 [K04432; EC 2.7.12.2]
- MAPK8 (103215844): mitogen-activated protein kinase 8 [K04440; EC 2.7.11.24]
- MAPK10 (103235918): mitogen-activated protein kinase 10 [K04440; EC 2.7.11.24]
- MAPK9 (103245120): mitogen-activated protein kinase 9 [K04440; EC 2.7.11.24]
- MAPK13 (103221595): mitogen-activated protein kinase 13 [K04441; EC 2.7.11.24]
- MAPK14 (103221596): mitogen-activated protein kinase 14 [K04441; EC 2.7.11.24]
- MAPK11 (103223551): mitogen-activated protein kinase 11 [K04441; EC 2.7.11.24]
- MAPK12 (103223553): mitogen-activated protein kinase 12 [K04441; EC 2.7.11.24]
- JUN (103224726): Jun proto-oncogene, AP-1 transcription factor subunit [K04448]
- ATF2 (103217363): activating transcription factor 2 [K04450]
- PPM1B (103220376): protein phosphatase, Mg2+/Mn2+ dependent 1B [K04461; EC 3.1.3.16]
- TLE4 (103219631): transducin like enhancer of split 4 [K04497]
- TLE1 (103219643): transducin like enhancer of split 1 [K04497]
- TLE7 (103233538): transducin-like enhancer protein 2 [K04497]
- TLE6 (103233664): transducin like enhancer of split 6 [K04497]
- TLE2 (103234327): transducin like enhancer of split 2 [K04497]
- TLE3 (103245399): transducin like enhancer of split 3 [K04497]
- 103231785: E3 ubiquitin-protein ligase SIAH1-like [K04506; EC 2.3.2.27]
- SIAH1 (103232443): siah E3 ubiquitin protein ligase 1 [K04506; EC 2.3.2.27]
- TBL1XR1 (103221224): transducin beta like 1 X-linked receptor 1 [K04508]
- TBL1X (103231576): transducin beta like 1X-linked [K04508]
- SOD2 (103240818): superoxide dismutase 2 [K04564; EC 1.15.1.1]
- BMP4 (103229007): bone morphogenetic protein 4 [K04662]
- ROS1 (103240496): ROS proto-oncogene 1, receptor tyrosine kinase [K05088; EC 2.7.10.1]
- SRC (103246384): SRC proto-oncogene, non-receptor tyrosine kinase [K05704; EC 2.7.10.2]
- 103221840: profilin-2-like [K05759]
- PFN1 (103242213): profilin 1 [K05759]
- PFN3 (103245051): profilin 3 [K05759]
- SHC1 (103223899): SHC adaptor protein 1 [K06279]
- UBE2D1 (103216166): ubiquitin conjugating enzyme E2 D1 [K06689; EC 2.3.2.23]
- UBE2D4 (103226151): ubiquitin conjugating enzyme E2 D4 (putative) [K06689; EC 2.3.2.23]
- UBE2D3 (103236056): ubiquitin conjugating enzyme E2 D3 [K06689; EC 2.3.2.23]
- UBE2D2 (103244643): ubiquitin conjugating enzyme E2 D2 [K06689; EC 2.3.2.23]
- 103246235: ubiquitin-conjugating enzyme E2 D2-like [K06689; EC 2.3.2.23]
- PTPN11 (103239151): protein tyrosine phosphatase, non-receptor type 11 [K07293; EC 3.1.3.48]
- TEC (103246131): tec protein tyrosine kinase [K07364; EC 2.7.10.2]
- KRAS (103218763): KRAS proto-oncogene, GTPase [K07827]
- NR2E1 (103240625): nuclear receptor subfamily 2 group E member 1 [K08545]
- CYLD (103232722): CYLD lysine 63 deubiquitinase [K08601; EC 3.4.19.12]
- TNIK (103221254): TRAF2 and NCK interacting kinase [K08840; EC 2.7.11.1]
- FRK (103240521): fyn related Src family tyrosine kinase [K08892; EC 2.7.10.2]
- MEF2A (103231270): myocyte enhancer factor 2A [K09260]
- TBX2 (103242808): T-box 2 [K10176]
- RASA3 (103214860): RAS p21 protein activator 3 [K12380]
- DUOX2 (103245704): dual oxidase 2 [K13411; EC 1.6.3.1, 1.11.1.-]
- DUOX1 (103245708): dual oxidase 1 [K13411; EC 1.6.3.1, 1.11.1.-]
- XPO1 (103220190): exportin 1 [K14290]
- YWHAQ (103220843): tyrosine 3-monooxygenase/tryptophan 5-monooxygenase activation protein theta [K16197]
- YWHAZ (103237221): tyrosine 3-monooxygenase/tryptophan 5-monooxygenase activation protein zeta [K16197]
- YWHAB (103245470): tyrosine 3-monooxygenase/tryptophan 5-monooxygenase activation protein beta [K16197]
- SPRY2 (103214617): protein sprouty homolog 2 [K17383]
- CNKSR2 (103231694): connector enhancer of kinase suppressor of Ras 2 [K17536]
- STRN (103220487): striatin [K17608]
- STRN3 (103228782): striatin 3 [K17608]
- STRN4 (103234923): striatin 4 [K17608]
- KSR2 (103239216): kinase suppressor of ras 2 [K18529; EC 2.7.11.1]
- RREB1 (103222219): ras responsive element binding protein 1 [K20210]
- PROX1 (103230110): prospero homeobox 1 [K20211]
- DUSP10 (103230045): dual specificity phosphatase 10 [K20216; EC 3.1.3.16, 3.1.3.48]
- IPO7 (103240505): importin 7 [K20223]
- CIC (103234764): capicua transcriptional repressor [K20225]
- DOK2 (103215430): docking protein 2 [K20234]
- SAMD12 (103237339): sterile alpha motif domain-containing protein 10/12 [K28209]
- SAMD10 (103242399): sterile alpha motif domain-containing protein 10/12 [K28209]
